One subsystem of Haecon_GEMv08 (haecon-GEM), a genome-scale metabolic model of Haemonchus contortus: 242 reactions.

reaction | equation | compartment | EC | gene rule | PMID
Metabolism (Formation/Degradation) of AlaArgCys | 2 H2O + Alanyl-Arginyl-Cysteine <-> alanine + arginine + cysteine | cytosol | - | - | -
Metabolism (Formation/Degradation) of AlaArgGly | 2 H2O + Alanyl-Arginyl-Glycine <-> alanine + arginine + glycine | cytosol | - | - | -
Metabolism (Formation/Degradation) of AlaAsnLeu | 2 H2O + Alanyl-Asparaginyl-Leucine <-> alanine + asparagine + leucine | cytosol | - | - | -
Metabolism (Formation/Degradation) of AlaGlyLys | 2 H2O + Alanyl-Glycyl-Lysine <-> alanine + glycine + lysine | cytosol | - | - | -
Metabolism (Formation/Degradation) of AlaHisAla | 2 H2O + Alanyl-Histidyl-Alanine <-> 2 alanine + histidine | cytosol | - | - | -
Metabolism (Formation/Degradation) of AlaLysThr | 2 H2O + Alanyl-Lysine-Threonine <-> alanine + lysine + threonine | cytosol | - | - | -
Metabolism (Formation/Degradation) of ArgAlaPhe | 2 H2O + Arginyl-Alanine-Phenylalanine <-> alanine + arginine + phenylalanine | cytosol | - | - | -
Metabolism (Formation/Degradation) of ArgAlaThr | 2 H2O + Arginyl-Alanyl-Threonine <-> alanine + arginine + threonine | cytosol | - | - | -
Metabolism (Formation/Degradation) of AspAlaArg | 2 H2O + Asparaginyl-Alanyl-Arginine <-> alanine + arginine + aspartate | cytosol | - | - | -
Metabolism (Formation/Degradation) of GluTrpAla | 2 H2O + Glutamyl-Tryptophanyl-Alanine <-> alanine + glutamate + tryptophan | cytosol | - | - | -
Metabolism (Formation/Degradation) of HisGlnAla | 2 H2O + Histidyl-Glutaminyl-Alanine <-> alanine + glutamine + histidine | cytosol | - | - | -
Metabolism (Formation/Degradation) of HisLysAla | 2 H2O + Histidyl-Lysyl-Alanine <-> alanine + histidine + lysine | cytosol | - | - | -
Metabolism (Formation/Degradation) of LeuAlaArg | 2 H2O + Leucyl-Alanyl-Arginine <-> alanine + arginine + leucine | cytosol | - | - | -
Metabolism (Formation/Degradation) of PheLysAla | 2 H2O + Phenylalanyl-Lysyl-Alanine <-> alanine + lysine + phenylalanine | cytosol | - | - | -
Metabolism (Formation/Degradation) of SerArgAla | 2 H2O + Seryl-Arginyl-Alanine <-> alanine + arginine + serine | cytosol | - | - | -
Metabolism (Formation/Degradation) of TrpAlaPro | 2 H2O + Tryptophanyl-Alanyl-Proline <-> alanine + proline + tryptophan | cytosol | - | - | -
Metabolism (Formation/Degradation) of TrpArgAla | 2 H2O + Tryptophanyl-Arginyl-Alanine <-> alanine + arginine + tryptophan | cytosol | - | - | -
Metabolism (Formation/Degradation) of TyrAla | H2O + Tyrosyl-Alanine <-> alanine + tyrosine | cytosol | - | - | -
Metabolism (Formation/Degradation) of TyrAlaPhe | 2 H2O + Tyrosyl-Alaninyl-Phenylalanine <-> alanine + phenylalanine + tyrosine | cytosol | - | - | -
Metabolism (Formation/Degradation) of ArgLeuPhe | 2 H2O + Arginyl-Leucyl-Phenylalanine <-> arginine + leucine + phenylalanine | cytosol | - | - | -
Metabolism (Formation/Degradation) of ArgAlaAla | arginine + D-alanyl-D-alanine <-> H2O + Arginyl-Alanyl-Alanine | cytosol | - | - | -
Metabolism (Formation/Degradation) of ArgArg | H2O + Arginyl-Arginine <-> 2 arginine | cytosol | - | - | -
Metabolism (Formation/Degradation) of ArgArgLys | 2 H2O + Arginyl-Arginyl-Lysine <-> 2 arginine + lysine | cytosol | - | - | -
Metabolism (Formation/Degradation) of ArgArgMet | 2 H2O + Arginyl-Arginyl-Metheonine <-> 2 arginine + methionine | cytosol | - | - | -
Metabolism (Formation/Degradation) of ArgCysGly | 2 H2O + Arginyl-Cystinyl-Glycine <-> arginine + cysteine + glycine | cytosol | - | - | -
Metabolism (Formation/Degradation) of ArgCysSer | 2 H2O + Arginyl-Cystinyl-Serine <-> arginine + cysteine + serine | cytosol | - | - | -
Metabolism (Formation/Degradation) of ArgGluGlu | 2 H2O + Arginyl-Glutamyl-Glutamate <-> arginine + 2 glutamate | cytosol | - | - | -
Metabolism (Formation/Degradation) of ArgGluPro | 2 H2O + Arginyl-Glutamyl-Proline <-> arginine + glutamate + proline | cytosol | - | - | -
Metabolism (Formation/Degradation) of ArgGlyGly | arginine + Glycyl-Glycine <-> H2O + Arginyl-Glycyl-Glycine | cytosol | - | - | -
Metabolism (Formation/Degradation) of ArgHisThr | 2 H2O + Arginyl-Histidyl-Threonine <-> arginine + histidine + threonine | cytosol | - | - | -
Metabolism (Formation/Degradation) of ArgLysAsp | 2 H2O + Arginyl-Lysyl-Aspartate <-> arginine + aspartate + lysine | cytosol | - | - | -
Metabolism (Formation/Degradation) of ArgPheArg | 2 H2O + Arginyl-Phenylalanine-Arginine <-> 2 arginine + phenylalanine | cytosol | - | - | -
Metabolism (Formation/Degradation) of ArgProMet | 2 H2O + Arginyl-Prolyl-Methionine <-> arginine + methionine + proline | cytosol | - | - | -
Metabolism (Formation/Degradation) of ArgProThr | 2 H2O + Arginyl-Prolyl-Threonine <-> arginine + proline + threonine | cytosol | - | - | -
Metabolism (Formation/Degradation) of ArgSerSer | 2 H2O + Arginyl-Seryl-Serine <-> arginine + 2 serine | cytosol | - | - | -
Metabolism (Formation/Degradation) of ArgTyrVal | 2 H2O + Arginyl-Tyrosyl-Valine <-> arginine + tyrosine + valine | cytosol | - | - | -
Metabolism (Formation/Degradation) of ArgValCys | 2 H2O + Arginyl-Valyl-Cysteine <-> arginine + cysteine + valine | cytosol | - | - | -
Metabolism (Formation/Degradation) of ArgValTrp | 2 H2O + Arginyl-Valyl-Tryptophan <-> arginine + tryptophan + valine | cytosol | - | - | -
Metabolism (Formation/Degradation) of AsnAsnArg | 2 H2O + Asparaginyl-Asparaginyl-Arginine <-> arginine + 2 asparagine | cytosol | - | - | -
Metabolism (Formation/Degradation) of GluArgLeu | 2 H2O + Glutaminyl-Arginyl-Leucine <-> arginine + glutamate + leucine | cytosol | - | - | -
Metabolism (Formation/Degradation) of HisArgCys | 2 H2O + Histidyl-Arginyl-Cysteine <-> arginine + cysteine + histidine | cytosol | - | - | -
Metabolism (Formation/Degradation) of HisArgSer | 2 H2O + Histidyl-Arginyl-Serine <-> arginine + histidine + serine | cytosol | - | - | -
Metabolism (Formation/Degradation) of HisPheArg | 2 H2O + Histidyl-Phenylalanyl-Arginine <-> arginine + histidine + phenylalanine | cytosol | - | - | -
Metabolism (Formation/Degradation) of IleArgIle | 2 H2O + Isoleucyl-Arginyl-Isoleucine <-> arginine + 2 isoleucine | cytosol | - | - | -
Metabolism (Formation/Degradation) of IleGlyArg | 2 H2O + Isolecyl-Glycyl-Arginine <-> arginine + glycine + isoleucine | cytosol | - | - | -
Metabolism (Formation/Degradation) of IleSerArg | 2 H2O + Isolecyl-Seryl-Arginine <-> arginine + isoleucine + serine | cytosol | - | - | -
Metabolism (Formation/Degradation) of LeuProArg | 2 H2O + Leucyl-Prolyl-Arginine <-> arginine + leucine + proline | cytosol | - | - | -
Metabolism (Formation/Degradation) of LeuTrpArg | 2 H2O + Leucyl-Tryptophanyl-Arginine <-> arginine + leucine + tryptophan | cytosol | - | - | -
Metabolism (Formation/Degradation) of LysArgLeu | H+ + 2 H2O + Lysyl-Arginyl-Leucine <-> arginine + leucine + lysine | cytosol | - | - | -
Metabolism (Formation/Degradation) of LysTrpArg | 2 H2O + Lysyl-Tryptophanyl-Arginine <-> arginine + lysine + tryptophan | cytosol | - | - | -
Metabolism (Formation/Degradation) of MetArgLeu | 2 H2O + Methionyl-Arginyl-Leucine <-> arginine + leucine + methionine | cytosol | - | - | -
Metabolism (Formation/Degradation) of MetGlyArg | 2 H2O + Methionyl-Glycyl-Arginine <-> arginine + glycine + methionine | cytosol | - | - | -
Metabolism (Formation/Degradation) of MetPheArg | 2 H2O + Methionyl-Phenylalanyl-Arginine <-> arginine + methionine + phenylalanine | cytosol | - | - | -
Metabolism (Formation/Degradation) of PheProArg | 2 H2O + Phenylalanyl-Prolyl-Arginine <-> arginine + phenylalanine + proline | cytosol | - | - | -
Metabolism (Formation/Degradation) of ProArgAsp | 2 H2O + Prolyl-Arginyl-Aspartate <-> arginine + aspartate + proline | cytosol | - | - | -
Metabolism (Formation/Degradation) of ProArgCys | 2 H2O + Prolyl-Arginyl-Cysteine <-> arginine + cysteine + proline | cytosol | - | - | -
Metabolism (Formation/Degradation) of ProLeuArg | 2 H2O + Prolyl-Leucyl-Arginine <-> arginine + leucine + proline | cytosol | - | - | -
Metabolism (Formation/Degradation) of ProProArg | 2 H2O + Prolyl-Prolyl-Arginine <-> arginine + 2 proline | cytosol | - | - | -
Metabolism (Formation/Degradation) of SerArgTrp | 2 H2O + Seryl-Arginyl-Tryptophan <-> arginine + serine + tryptophan | cytosol | - | - | -
Metabolism (Formation/Degradation) of SerCysArg | 2 H2O + Seryl-Cysteinyl-Arginine <-> arginine + cysteine + serine | cytosol | - | - | -
Metabolism (Formation/Degradation) of ThrArgTyr | 2 H2O + Threonyl-Arginyl-Tyrosine <-> arginine + threonine + tyrosine | cytosol | - | - | -
Metabolism (Formation/Degradation) of ThrIleArg | 2 H2O + Threonyl-Isoleucyl-Arginine <-> arginine + isoleucine + threonine | cytosol | - | - | -
Metabolism (Formation/Degradation) of ThrMetArg | 2 H2O + Threonyl-Methionyl-Arginine <-> arginine + methionine + threonine | cytosol | - | - | -
Metabolism (Formation/Degradation) of ThrPheArg | 2 H2O + Threonyl-Phenylalanyl-Arginine <-> arginine + phenylalanine + threonine | cytosol | - | - | -
Metabolism (Formation/Degradation) of ThrSerArg | 2 H2O + Threonyl-Seryl-Arginine <-> arginine + serine + threonine | cytosol | - | - | -
Metabolism (Formation/Degradation) of ThrThrArg | 2 H2O + Threonyl-Threonyl-Arginine <-> arginine + 2 threonine | cytosol | - | - | -
Metabolism (Formation/Degradation) of TrpMetArg | 2 H2O + Tryptophanyl-Methionyl-Arginine <-> arginine + methionine + tryptophan | cytosol | - | - | -
Metabolism (Formation/Degradation) of TyrArgGlu | 2 H2O + Tyrosyl-Arginyl-Glutamate <-> arginine + glutamate + tyrosine | cytosol | - | - | -
Metabolism (Formation/Degradation) of TyrArgSer | 2 H2O + Tyrosyl-Arginyl-Serine <-> arginine + serine + tyrosine | cytosol | - | - | -
Metabolism (Formation/Degradation) of TyrAspArg | 2 H2O + Tyrosyl-Aspartyl-Arginine <-> arginine + aspartate + tyrosine | cytosol | - | - | -
Metabolism (Formation/Degradation) of TyrLeuArg | 2 H2O + Tyrosyl-Leucyl-Arginine <-> arginine + leucine + tyrosine | cytosol | - | - | -
Metabolism (Formation/Degradation) of ValArgGly | 2 H2O + Valyl-Arginyl-Glycine <-> arginine + glycine + valine | cytosol | - | - | -
Metabolism (Formation/Degradation) of ValPheArg | 2 H2O + Valyl-Phenylalanyl-Arginine <-> arginine + phenylalanine + valine | cytosol | - | - | -
Metabolism (Formation/Degradation) of ValSerArg | 2 H2O + Valyl-Seryl-Arginine <-> arginine + serine + valine | cytosol | - | - | -
Metabolism (Formation/Degradation) of CysSerMet | 2 H2O + Cystyl-Seryl-Methionine <-> cysteine + methionine + serine | cytosol | - | - | -
Metabolism (Formation/Degradation) of AsnCysCys | 2 H2O + Asparaginyl-Cysteinyl-Cysteine <-> asparagine + 2 cysteine | cytosol | - | - | -
Metabolism (Formation/Degradation) of AsnMetPro | 2 H2O + Asparaginyl-Methionyl-Proline <-> asparagine + methionine + proline | cytosol | - | - | -
Metabolism (Formation/Degradation) of AsnPheAsp | 2 H2O + Asparaginyl-Phenylalanyl-Aspartate <-> asparagine + aspartate + phenylalanine | cytosol | - | - | -
Metabolism (Formation/Degradation) of AsnPheCys | 2 H2O + Asparaginyl-Phenylalanyl-Cysteine <-> asparagine + cysteine + phenylalanine | cytosol | - | - | -
Metabolism (Formation/Degradation) of AsnTyrGly | 2 H2O + Asparaginyl-Tyrosyl-Glycine <-> asparagine + glycine + tyrosine | cytosol | - | - | -
Metabolism (Formation/Degradation) of AsnTyrPhe | 2 H2O + Asparaginyl-Tyrosyl-Phenylalanine <-> asparagine + phenylalanine + tyrosine | cytosol | - | - | -
Metabolism (Formation/Degradation) of AsnTyrThr | 2 H2O + Asparaginyl-Tyrosyl-Threonine <-> asparagine + threonine + tyrosine | cytosol | - | - | -
Metabolism (Formation/Degradation) of AspAsnGlu | 2 H2O + Aspartyl-Asparaginyl-Glutamate <-> asparagine + aspartate + glutamate | cytosol | - | - | -
Metabolism (Formation/Degradation) of AspValAsn | 2 H2O + Aspartyl-Valyl-Asparagine <-> asparagine + aspartate + valine | cytosol | - | - | -
Metabolism (Formation/Degradation) of CysAsnMet | 2 H2O + Cystyl-Asparaginyl-Methionine <-> asparagine + cysteine + methionine | cytosol | - | - | -
Metabolism (Formation/Degradation) of CysTyrAsn | 2 H2O + Cystyl-Tyrosyl-Asparagine <-> asparagine + cysteine + tyrosine | cytosol | - | - | -
Metabolism (Formation/Degradation) of GlnAsnGln | 2 H2O + Glutaminyl-Asparaginyl-Glutamine <-> asparagine + 2 glutamine | cytosol | - | - | -
Metabolism (Formation/Degradation) of GluAsnLeu | 2 H2O + Glutaminyl-Asparaginyl-Leucine <-> asparagine + glutamate + leucine | cytosol | - | - | -
Metabolism (Formation/Degradation) of GlyHisAsn | 2 H2O + Glycyl-Histidyl-Asparagine <-> asparagine + glycine + histidine | cytosol | - | - | -
Metabolism (Formation/Degradation) of IleAsnHis | 2 H2O + Isoleucyl-Asparaginyl-Histidine <-> asparagine + histidine + isoleucine | cytosol | - | - | -
Metabolism (Formation/Degradation) of LeuAsnAsp | 2 H2O + Leucyl-Asparaginyl-Aspartate <-> asparagine + aspartate + leucine | cytosol | - | - | -
Metabolism (Formation/Degradation) of MetAsnTyr | 2 H2O + Methionyl-Asparaginyl-Tyrosine <-> asparagine + methionine + tyrosine | cytosol | - | - | -
Metabolism (Formation/Degradation) of PheAsnMet | 2 H2O + Phenylalanyl-Asparaginyl-Methionine <-> asparagine + methionine + phenylalanine | cytosol | - | - | -
Metabolism (Formation/Degradation) of PhePheAsn | 2 H2O + Phenylalanyl-Phenylalaninyl-Asparagine <-> asparagine + 2 phenylalanine | cytosol | - | - | -
Metabolism (Formation/Degradation) of ProAsnCys | 2 H2O + Prolyl-Asparaginyl-Cysteine <-> asparagine + cysteine + proline | cytosol | - | - | -
Metabolism (Formation/Degradation) of ThrAsnTyr | 2 H2O + Threonyl-Asparaginyl-Tyrosine <-> asparagine + threonine + tyrosine | cytosol | - | - | -
Metabolism (Formation/Degradation) of ValHisAsn | 2 H2O + Valyl-Histidyl-Asparagine <-> asparagine + histidine + valine | cytosol | - | - | -
Metabolism (Formation/Degradation) of AspHisCys | 2 H2O + Aspartyl-Histidyl-Cysteine <-> aspartate + cysteine + histidine | cytosol | - | - | -
Metabolism (Formation/Degradation) of AspGlu | H2O + Aspartyl-Glutamate <-> aspartate + glutamate | cytosol | - | - | -
Metabolism (Formation/Degradation) of AspGluPro | 2 H2O + Aspartyl-Glutamyl-Proline <-> aspartate + glutamate + proline | cytosol | - | - | -
Metabolism (Formation/Degradation) of AspGluTrp | 2 H2O + Aspartyl-Glutamyl-Tryptophan <-> aspartate + glutamate + tryptophan | cytosol | - | - | -
Metabolism (Formation/Degradation) of AspHisPro | 2 H2O + Aspartyl-Histidyl-Proline <-> aspartate + histidine + proline | cytosol | - | - | -
Metabolism (Formation/Degradation) of AspLysGlu | 2 H2O + Aspartyl-Lysyl-Glutamate <-> aspartate + glutamate + lysine | cytosol | - | - | -
Metabolism (Formation/Degradation) of AspLysHis | 2 H2O + Aspartyl-Lysyl-Histidine <-> aspartate + histidine + lysine | cytosol | - | - | -
Metabolism (Formation/Degradation) of AspMetAsp | 2 H2O + Aspartyl-Methionyl-Aspartate <-> 2 aspartate + methionine | cytosol | - | - | -
Metabolism (Formation/Degradation) of AspProLys | 2 H2O + Aspartyl-Prolyl-Lysine <-> aspartate + lysine + proline | cytosol | - | - | -
Metabolism (Formation/Degradation) of CysAspPhe | 2 H2O + Cystyl-Aspartyl-Phenylalanine <-> aspartate + cysteine + phenylalanine | cytosol | - | - | -
Metabolism (Formation/Degradation) of HisAsp | H2O + Histidyl-Aspartate <-> aspartate + histidine | cytosol | - | - | -
Metabolism (Formation/Degradation) of IleAsp | H2O + Isolecyl-Aspartate <-> aspartate + isoleucine | cytosol | - | - | -
Metabolism (Formation/Degradation) of LeuAspLys | 2 H2O + Leucyl-Aspartyl-Lysine <-> aspartate + leucine + lysine | cytosol | - | - | -
Metabolism (Formation/Degradation) of PheAsp | H2O + Phenylalanyl-Aspartate <-> aspartate + phenylalanine | cytosol | - | - | -
Metabolism (Formation/Degradation) of PheLeuAsp | 2 H2O + Phenylalanyl-Leucyl-Aspartate <-> aspartate + leucine + phenylalanine | cytosol | - | - | -
Metabolism (Formation/Degradation) of TrpAspAsp | 2 H2O + Tryptophanyl-Aspartyl-Aspartate <-> 2 aspartate + tryptophan | cytosol | - | - | -
Metabolism (Formation/Degradation) of TrpValAsp | 2 H2O + Tryptophanyl-Valyl-Aspartate <-> aspartate + tryptophan + valine | cytosol | - | - | -
Metabolism (Formation/Degradation) of TrpGlyAsp | 2 H2O + Tryptophanyl-Glycyl-Aspartate <-> aspartate + glycine + tryptophan | cytosol | - | - | -
Metabolism (Formation/Degradation) of GlyHisLys | 2 H2O + Glycyl-Histidyl-Lysine <-> glycine + histidine + lysine | cytosol | - | - | -
Metabolism (Formation/Degradation) of GlyLysCys | 2 H2O + Glycyl-Lysyl-Cysteine <-> cysteine + glycine + lysine | cytosol | - | - | -
Metabolism (Formation/Degradation) of CysCys | H2O + Cystyl-Cysteine <-> 2 cysteine | cytosol | - | - | -
Metabolism (Formation/Degradation) of CysGlnMet | 2 H2O + Cystyl-Glutaminyl-Methionine <-> cysteine + glutamine + methionine | cytosol | - | - | -
Metabolism (Formation/Degradation) of CysGluHis | 2 H2O + Cystyl-Glutamyl-Histidine <-> cysteine + glutamate + histidine | cytosol | - | - | -
Metabolism (Formation/Degradation) of CysGluTrp | 2 H2O + Cystyl-Glutamyl-Tryptophan <-> cysteine + glutamate + tryptophan | cytosol | - | - | -
Metabolism (Formation/Degradation) of CysLeuThr | 2 H2O + Cystyl-Leucyl-Threonine <-> cysteine + leucine + threonine | cytosol | - | - | -
Metabolism (Formation/Degradation) of HisCysCys | 2 H2O + Histidyl-Cystyl-Cysteine <-> 2 cysteine + histidine | cytosol | - | - | -
Metabolism (Formation/Degradation) of LysCysHis | 2 H2O + Lysyl-Cysteinyl-Histidine <-> cysteine + histidine + lysine | cytosol | - | - | -
Metabolism (Formation/Degradation) of ProCys | H2O + Prolyl-Cysteine <-> cysteine + proline | cytosol | - | - | -
Metabolism (Formation/Degradation) of TyrCysGly | 2 H2O + Tyrosyl-Cysteinyl-Glycine <-> cysteine + glycine + tyrosine | cytosol | - | - | -
Metabolism (Formation/Degradation) of TyrCysThr | 2 H2O + Tyrosyl-Cysteinyl-Threonine <-> cysteine + threonine + tyrosine | cytosol | - | - | -
Metabolism (Formation/Degradation) of GluThr | H2O + Glutamyl-Threonine <-> glutamate + threonine | cytosol | - | - | -
Metabolism (Formation/Degradation) of GlnProGlu | 2 H2O + Glutaminyl-Prolyl-Glutamate <-> glutamate + glutamine + proline | cytosol | - | - | -
Metabolism (Formation/Degradation) of GlnTrpGlu | 2 H2O + Glutaminyl-Tryptophanyl-Glutamate <-> glutamate + glutamine + tryptophan | cytosol | - | - | -
Metabolism (Formation/Degradation) of GluGlu | H2O + Glutamyl-Glutamate <-> 2 glutamate | cytosol | - | - | -
Metabolism (Formation/Degradation) of GluIleLys | 2 H2O + Glutamyl-Isoleucyl-Lysine <-> glutamate + isoleucine + lysine | cytosol | - | - | -
Metabolism (Formation/Degradation) of GluLeu | H2O + Glutamyl-Leucine <-> glutamate + leucine | cytosol | - | - | -
Metabolism (Formation/Degradation) of GluMet | H2O + Glutamyl-Methionine <-> glutamate + methionine | cytosol | - | - | -
Metabolism (Formation/Degradation) of GluMetHis | 2 H2O + Glutamyl-Methioninyl-Histidine <-> glutamate + histidine + methionine | cytosol | - | - | -
Metabolism (Formation/Degradation) of GluThrLys | 2 H2O + Glutamyl-Threonyl-Lysine <-> glutamate + lysine + threonine | cytosol | - | - | -
Metabolism (Formation/Degradation) of HisGlu | H2O + Histidyl-Glutamate <-> glutamate + histidine | cytosol | - | - | -
Metabolism (Formation/Degradation) of HisGluGln | 2 H2O + Histidyl-Glutamyl-Glutamine <-> glutamate + glutamine + histidine | cytosol | - | - | -
Metabolism (Formation/Degradation) of HisLysGlu | 2 H2O + Histidyl-Lysyl-Glutamate <-> glutamate + histidine + lysine | cytosol | - | - | -
Metabolism (Formation/Degradation) of IleGlnGlu | 2 H2O + Isolecyl-Glutaminyl-Glutamate <-> glutamate + glutamine + isoleucine | cytosol | - | - | -
Metabolism (Formation/Degradation) of LysGluGlu | 2 H2O + Lysyl-Glutamyl-Glutamate <-> 2 glutamate + lysine | cytosol | - | - | -
Metabolism (Formation/Degradation) of ProGluLys | 2 H2O + Prolyl-Glutamatsyl-Lysine <-> glutamate + lysine + proline | cytosol | - | - | -
Metabolism (Formation/Degradation) of SerGlyGlu | 2 H2O + Seryl-Glycyl-Glutamate <-> glutamate + glycine + serine | cytosol | - | - | -
Metabolism (Formation/Degradation) of ThrGlnGlu | 2 H2O + Threonyl-Glutaminyl-Glutamate <-> glutamate + glutamine + threonine | cytosol | - | - | -
Metabolism (Formation/Degradation) of TrpGluGly | 2 H2O + Tryptophanyl-Glutamyl-Glycine <-> glutamate + glycine + tryptophan | cytosol | - | - | -
Metabolism (Formation/Degradation) of TrpGluLeu | 2 H2O + Tryptophanyl-Glutamyl-Leucine <-> glutamate + leucine + tryptophan | cytosol | - | - | -
Metabolism (Formation/Degradation) of TrpGluPro | 2 H2O + Tryptophanyl-Glutamyl-Proline <-> glutamate + proline + tryptophan | cytosol | - | - | -
Metabolism (Formation/Degradation) of TrpGluTyr | 2 H2O + Tryptophanyl-Glutamyl-Tyrosine <-> glutamate + tryptophan + tyrosine | cytosol | - | - | -
Metabolism (Formation/Degradation) of TrpThrGlu | 2 H2O + Tryptophanyl-Threonyl-Glutamate <-> glutamate + threonine + tryptophan | cytosol | - | - | -
Metabolism (Formation/Degradation) of TyrGlu | H2O + Tyrosyl-Glutamate <-> glutamate + tyrosine | cytosol | - | - | -
Metabolism (Formation/Degradation) of GlnTyrLeu | 2 H2O + Glutaminyl-Tyrosyl-Leucine <-> glutamine + leucine + tyrosine | cytosol | - | - | -
Metabolism (Formation/Degradation) of GlnHisHis | 2 H2O + Glutaminyl-Histidyl-Histidine <-> glutamine + 2 histidine | cytosol | - | - | -
Metabolism (Formation/Degradation) of GlnHisLys | 2 H2O + Glutaminyl-Histidyl-Lysine <-> glutamine + histidine + lysine | cytosol | - | - | -
Metabolism (Formation/Degradation) of GlnLysLys | 2 H2O + Glutaminyl-Lysyl-Lysine <-> glutamine + 2 lysine | cytosol | - | - | -
Metabolism (Formation/Degradation) of GlnLysTrp | 2 H2O + Glutaminyl-Lysyl-Tryptophan <-> glutamine + lysine + tryptophan | cytosol | - | - | -
Metabolism (Formation/Degradation) of HisMetGln | 2 H2O + Histidyl-Methionyl-Glutamine <-> glutamine + histidine + methionine | cytosol | - | - | -
Metabolism (Formation/Degradation) of LysGlnPhe | 2 H2O + Lysyl-Glutaminyl-Phenylalanine <-> glutamine + lysine + phenylalanine | cytosol | - | - | -
Metabolism (Formation/Degradation) of MetGlnTyr | 2 H2O + Methionyl-Glutaminyl-Tyrosine <-> glutamine + methionine + tyrosine | cytosol | - | - | -
Metabolism (Formation/Degradation) of PheGlnPhe | 2 H2O + Phenylalanyl-Glutaminyl-Phenylalanine <-> glutamine + 2 phenylalanine | cytosol | - | - | -
Metabolism (Formation/Degradation) of PheTyrGln | 2 H2O + Phenylalanyl-Tyrosinyl-Glutamine <-> glutamine + phenylalanine + tyrosine | cytosol | - | - | -
Metabolism (Formation/Degradation) of ProGlnPro | 2 H2O + Prolyl-Glutaminyl-Proline <-> glutamine + 2 proline | cytosol | - | - | -
Metabolism (Formation/Degradation) of ProValGln | 2 H2O + Prolyl-Valyl-Glutamine <-> glutamine + proline + valine | cytosol | - | - | -
Metabolism (Formation/Degradation) of ThrGlnTyr | 2 H2O + Threonyl-Glutaminyl-Tyrosine <-> glutamine + threonine + tyrosine | cytosol | - | - | -
Metabolism (Formation/Degradation) of TrpGlnGln | 2 H2O + Tryptophanyl-Glutaminyl-Glutamine <-> 2 glutamine + tryptophan | cytosol | - | - | -
Metabolism (Formation/Degradation) of TrpTyrGln | 2 H2O + Tryptophanyl-Tyrosyl-Glutamine <-> glutamine + tryptophan + tyrosine | cytosol | - | - | -
Metabolism (Formation/Degradation) of HisTrpHis | 2 H2O + Histidyl-Tryptophanyl-Histidine <-> 2 histidine + tryptophan | cytosol | - | - | -
Metabolism (Formation/Degradation) of GlyValHis | 2 H2O + Glycyl-Valyl-Histidine <-> glycine + histidine + valine | cytosol | - | - | -
Metabolism (Formation/Degradation) of GlyLysPhe | 2 H2O + Glycyl-Lysyl-Phenylalanine <-> glycine + lysine + phenylalanine | cytosol | - | - | -
Metabolism (Formation/Degradation) of GlyTyrLys | 2 H2O + Glycyl-Tyrosyl-Lysine <-> glycine + lysine + tyrosine | cytosol | - | - | -
Metabolism (Formation/Degradation) of HisGlyLys | 2 H2O + Histidyl-Lysyl-Lysine <-> glycine + histidine + lysine | cytosol | - | - | -
Metabolism (Formation/Degradation) of TrpGlyVal | 2 H2O + Tryptophanyl-Glycyl-Valine <-> glycine + tryptophan + valine | cytosol | - | - | -
Metabolism (Formation/Degradation) of IleTrpTyr | 2 H2O + Isolecyl-Tryptophanyl-Tyrosine <-> isoleucine + tryptophan + tyrosine | cytosol | - | - | -
Metabolism (Formation/Degradation) of HisLysIle | 2 H2O + Histidyl-Lysyl-Isoleucine <-> histidine + isoleucine + lysine | cytosol | - | - | -
Metabolism (Formation/Degradation) of HisHisLys | 2 H2O + Histidyl-Histidyl-Lysine <-> 2 histidine + lysine | cytosol | - | - | -
Metabolism (Formation/Degradation) of HisLysThr | 2 H2O + Histidyl-Lysyl-Threonine <-> histidine + lysine + threonine | cytosol | - | - | -
Metabolism (Formation/Degradation) of HisLysVal | 2 H2O + Histidyl-Lysyl-Valine <-> histidine + lysine + valine | cytosol | - | - | -
Metabolism (Formation/Degradation) of HisMet | H2O + Histidyl-Methionine <-> histidine + methionine | cytosol | - | - | -
Metabolism (Formation/Degradation) of HisProLys | 2 H2O + Histidyl-Prolyl-Lysine <-> histidine + lysine + proline | cytosol | - | - | -
Metabolism (Formation/Degradation) of MetHisLys | 2 H2O + Methionyl-Histidyl-Lysine <-> histidine + lysine + methionine | cytosol | - | - | -
Metabolism (Formation/Degradation) of PheLeuHis | 2 H2O + Phenylalanyl-Leucyl-Histidine <-> histidine + leucine + phenylalanine | cytosol | - | - | -
Metabolism (Formation/Degradation) of ProHis | H2O + Prolyl-Histidine <-> histidine + proline | cytosol | - | - | -
Metabolism (Formation/Degradation) of ProHisTyr | 2 H2O + Prolyl-Histidyl-Tyrosine <-> H+ + histidine + proline + tyrosine | cytosol | - | - | -
Metabolism (Formation/Degradation) of SerLysHis | 2 H2O + Seryl-Lysyl-Histidine <-> histidine + lysine + serine | cytosol | - | - | -
Metabolism (Formation/Degradation) of SerTrpHis | 2 H2O + Seryl-Tryptophanyl-Histidine <-> histidine + serine + tryptophan | cytosol | - | - | -
Metabolism (Formation/Degradation) of ThrHisHis | 2 H2O + Threonyl-Histidinyl-Histidine <-> 2 histidine + threonine | cytosol | - | - | -
Metabolism (Formation/Degradation) of TrpHisMet | 2 H2O + Tryptophanyl-Histidyl-Methionine <-> histidine + methionine + tryptophan | cytosol | - | - | -
Metabolism (Formation/Degradation) of MetMetIle | 2 H2O + Methionyl-Methionyl-Isoleucine <-> isoleucine + 2 methionine | cytosol | - | - | -
Metabolism (Formation/Degradation) of IleProLys | 2 H2O + Isolecyl-Prolyl-Lysine <-> isoleucine + lysine + proline | cytosol | - | - | -
Metabolism (Formation/Degradation) of LysPheIle | 2 H2O + Lysyl-Phenylalanyl-Isoleucine <-> isoleucine + lysine + phenylalanine | cytosol | - | - | -
Metabolism (Formation/Degradation) of LysTyrIle | 2 H2O + Lysyl-Tyrosyl-Isoleucine <-> isoleucine + lysine + tyrosine | cytosol | - | - | -
Metabolism (Formation/Degradation) of TrpIleLys | 2 H2O + Tryptophanyl-Isoleucyl-Lysine <-> isoleucine + lysine + tryptophan | cytosol | - | - | -
Metabolism (Formation/Degradation) of TrpIleTrp | 2 H2O + Tryptophanyl-Isoleucyl-Tryptophan <-> isoleucine + 2 tryptophan | cytosol | - | - | -
Metabolism (Formation/Degradation) of TrpThrIle | 2 H2O + Tryptophanyl-Threonyl-Isoleucine <-> isoleucine + threonine + tryptophan | cytosol | - | - | -
Metabolism (Formation/Degradation) of PhePheThr | 2 H2O + Phenylalanyl-Phenylalaninyl-Threonine <-> 2 phenylalanine + threonine | cytosol | - | - | -
Metabolism (Formation/Degradation) of LysValPhe | 2 H2O + Lysyl-Valyl-Phenylalanine <-> lysine + phenylalanine + valine | cytosol | - | - | -
Metabolism (Formation/Degradation) of LysLysLys | 2 H2O + Lysyl-Lysyl-Lysine <-> 3 lysine | cytosol | - | - | -
Metabolism (Formation/Degradation) of LysValTrp | 2 H2O + Lysyl-Valyl-Tryptophan <-> lysine + tryptophan + valine | cytosol | - | - | -
Metabolism (Formation/Degradation) of PheLysPro | 2 H2O + Phenylalanyl-Lysyl-Proline <-> lysine + phenylalanine + proline | cytosol | - | - | -
Metabolism (Formation/Degradation) of PheThrLys | 2 H2O + Phenylalanyl-Threonyl-Lysine <-> lysine + phenylalanine + threonine | cytosol | - | - | -
Metabolism (Formation/Degradation) of PheTyrLys | 2 H2O + Phenylalanyl-Tyrosinyl-Lysine <-> lysine + phenylalanine + tyrosine | cytosol | - | - | -
Metabolism (Formation/Degradation) of ProLysPro | 2 H2O + Prolyl-Lysyl-Proline <-> lysine + 2 proline | cytosol | - | - | -
Metabolism (Formation/Degradation) of ProTrpLys | 2 H2O + Prolyl-Tryptophanyl-Lysine <-> lysine + proline + tryptophan | cytosol | - | - | -
Metabolism (Formation/Degradation) of SerPheLys | 2 H2O + Seryl-Phenylalanyl-Lysine <-> lysine + phenylalanine + serine | cytosol | - | - | -
Metabolism (Formation/Degradation) of TrpLys | H2O + Tryptophanyl-Lysine <-> lysine + tryptophan | cytosol | - | - | -
Metabolism (Formation/Degradation) of ValLysTyr | 2 H2O + Valyl-Lysyl-Tyrosine <-> lysine + tyrosine + valine | cytosol | - | - | -
Metabolism (Formation/Degradation) of LeuTyrTyr | 2 H2O + Leucyl-Tyrosyl-Tyrosine <-> leucine + 2 tyrosine | cytosol | - | - | -
Metabolism (Formation/Degradation) of LeuLeuTrp | 2 H2O + Leucyl-Leucyl-Tryptophan <-> 2 leucine + tryptophan | cytosol | - | - | -
Metabolism (Formation/Degradation) of LeuPro | H2O + Leucyl-Proline <-> leucine + proline | cytosol | - | - | -
Metabolism (Formation/Degradation) of LeuSerTrp | 2 H2O + Leucyl-Seryl-Tryptophan <-> leucine + serine + tryptophan | cytosol | - | - | -
Metabolism (Formation/Degradation) of LeuTrp | H2O + Leucyl-Tryptophan <-> leucine + tryptophan | cytosol | - | - | -
Metabolism (Formation/Degradation) of LeuVal | H2O + Leucyl-Valine <-> leucine + valine | cytosol | - | - | -
Metabolism (Formation/Degradation) of PheLeu | H2O + Phenylalanyl-Leucine <-> leucine + phenylalanine | cytosol | - | - | -
Metabolism (Formation/Degradation) of PheTrpLeu | 2 H2O + Phenylalanyl-Tryptophanyl-Leucine <-> leucine + phenylalanine + tryptophan | cytosol | - | - | -
Metabolism (Formation/Degradation) of TrpLeuVal | 2 H2O + Tryptophanyl-Leucyl-Valine <-> leucine + tryptophan + valine | cytosol | - | - | -
Metabolism (Formation/Degradation) of TrpProLeu | 2 H2O + Tryptophanyl-Prolyl-Leucine <-> leucine + proline + tryptophan | cytosol | - | - | -
Metabolism (Formation/Degradation) of ValLeuPhe | 2 H2O + Valyl-Leucyl-Phenylalanine <-> leucine + phenylalanine + valine | cytosol | - | - | -
Metabolism (Formation/Degradation) of MetTrpPhe | 2 H2O + Methionyl-Tryptophanyl-Phenylalanine <-> methionine + phenylalanine + tryptophan | cytosol | - | - | -
Metabolism (Formation/Degradation) of ThrTyrMet | 2 H2O + Threonyl-Tyrosyl-Methionine <-> methionine + threonine + tyrosine | cytosol | - | - | -
Metabolism (Formation/Degradation) of TrpMetVal | 2 H2O + Tryptophanyl-Methionyl-Valine <-> methionine + tryptophan + valine | cytosol | - | - | -
Metabolism (Formation/Degradation) of TyrValMet | 2 H2O + Tyrosyl-Valyl-Methionine <-> methionine + tyrosine + valine | cytosol | - | - | -
Metabolism (Formation/Degradation) of PheTyr | H2O + Phenylalanyl-Tyrosine <-> phenylalanine + tyrosine | cytosol | - | - | -
Metabolism (Formation/Degradation) of PhePhe | H2O + Phenylalanyl-Phenylalanine <-> 2 phenylalanine | cytosol | - | - | -
Metabolism (Formation/Degradation) of PheSerTrp | 2 H2O + Phenylalanyl-Seryl-Tryptophan <-> phenylalanine + serine + tryptophan | cytosol | - | - | -
Metabolism (Formation/Degradation) of ProPhe | H2O + Prolyl-Phenylalanine <-> phenylalanine + proline | cytosol | - | - | -
Metabolism (Formation/Degradation) of TrpPhe | H2O + Tryptophanyl-Phenylalanine <-> phenylalanine + tryptophan | cytosol | - | - | -
Metabolism (Formation/Degradation) of TyrPheTyr | 2 H2O + Tyrosyl-Phenylalanyl-Tyrosine <-> phenylalanine + 2 tyrosine | cytosol | - | - | -
Metabolism (Formation/Degradation) of TyrTrpPhe | 2 H2O + Tyrosyl-Tryptophanyl-Phenylalanine <-> phenylalanine + tryptophan + tyrosine | cytosol | - | - | -
Metabolism (Formation/Degradation) of ValTrpPhe | 2 H2O + Valyl-Tryptophanyl-Phenylalanine <-> phenylalanine + tryptophan + valine | cytosol | - | - | -
Metabolism (Formation/Degradation) of ProTrpThr | 2 H2O + Prolyl-Tryptophanyl-Threonine <-> proline + threonine + tryptophan | cytosol | - | - | -
Metabolism (Formation/Degradation) of ProProPro | 2 H2O + Prolyl-Prolyl-Proline <-> 3 proline | cytosol | - | - | -
Metabolism (Formation/Degradation) of TrpProVal | 2 H2O + Tryptophanyl-Prolyl-Valine <-> proline + tryptophan + valine | cytosol | - | - | -
Metabolism (Formation/Degradation) of ValProTrp | 2 H2O + Valyl-Prolyl-Tryptophan <-> proline + tryptophan + valine | cytosol | - | - | -
Metabolism (Formation/Degradation) of TrpGlyLeu | tryptophan + Glycylleucine <-> H2O + Tryptophanyl-Glycyl-Leucine | cytosol | - | - | -
Metabolism (Formation/Degradation) of TrpGlyPhe | tryptophan + Glycyl-Phenylalanine <-> H2O + Tryptophanyl-Glycyl-Phenylalanine | cytosol | - | - | -
Metabolism (Formation/Degradation) of TrpProGly | tryptophan + L-Prolinylglycine <-> H+ + H2O + Tryptophanyl-Prolyl-Glycine | cytosol | - | - | -
Metabolism (Formation/Degradation) of TrpSerTyr | 2 H2O + Tryptophanyl-Seryl-Tyrosine <-> serine + tryptophan + tyrosine | cytosol | - | - | -
Metabolism (Formation/Degradation) of TrpThrTyr | 2 H2O + Tryptophanyl-Threonyl-Tyrosine <-> threonine + tryptophan + tyrosine | cytosol | - | - | -
Metabolism (Formation/Degradation) of TyrThr | H2O + Tyrosyl-Threonine <-> threonine + tyrosine | cytosol | - | - | -
Metabolism (Formation/Degradation) of TrpTyrTyr | 2 H2O + Tryptophanyl-Tyrosyl-Tyrosine <-> tryptophan + 2 tyrosine | cytosol | - | - | -
Metabolism (Formation/Degradation) of ValTrpVal | 2 H2O + Valyl-Tryptophanyl-Valine <-> tryptophan + 2 valine | cytosol | - | - | -
Metabolism (Formation/Degradation) of ValVal | H2O + Valyl-Valine <-> 2 valine | cytosol | - | - | -
Metabolism (Formation/Degradation) of TyrTyr | H2O + Tyrosyl-Tyrosine <-> 2 tyrosine | cytosol | - | - | -

Subsystem: Peptide metabolism